Lipoprotein biosynthesis (diacylglyceryl transfer) in Cohnella lupini

Class: Protein modification. Proteins placed by automatic annotation (unreviewed entries).

Member: phosphatidylglycerol--prolipoprotein diacylglyceryl transferase (EC 2.5.1.145). Genes: lgt (DFP95_11939, A0A3D9I025), lgt (DFP95_11890, A0A3D9I0U2)
  L-cysteinyl-[prolipoprotein] + a 1,2-diacyl-sn-glycero-3-phospho-(1'-sn-glycerol) = an S-1,2-diacyl-sn-glyceryl-L-cysteinyl-[prolipoprotein] + sn-glycerol 1-phosphate + H(+) [RHEA:56712]
